Pathway: Adipocytokine signaling pathway - Anoplopoma fimbria (sablefish)
KEGG pathway afb04920
Organism: Anoplopoma fimbria (sablefish) (Eukaryotes > Animals > Fishes > other Teleostei)
The steps and any description are KEGG's general ones. This genome's genes are matched to them by orthology.
Class: Organismal Systems > Endocrine system

Increased adipocyte volume and number are positively correlated with leptin production, and negatively correlated with production of adiponectin. Leptin is an important regulator of energy intake and metabolic rate primarily by acting at hypothalamic nuclei. Leptin exerts its anorectic effects by modulating the levels of neuropeptides such as NPY, AGRP, and alpha-MSH. This leptin action is through the JAK kinase, STAT3 phosphorylation, and nuclear transcriptional effect. Adiponectin lowers plasma glucose and FFAs. These effects are partly accounted for by adiponectin-induced AMPK activation, which in turn stimulates skeletal muscle fatty acid oxidation and glucose uptake. Furthermore, activation of AMPK by adiponectin suppresses endogenous glucose production, concomitantly with inhibition of PEPCK and G6Pase expression. The proinflammatory cytokine TNFalpha has been implicated as a link between obesity and insulin resistance. TNFalpha interferes with early steps of insulin signaling. Several data have shown that TNFalpha inhibits IRS1 tyrosine phosphorylation by promoting its serine phosphorylation. Among the serine/threonine kinases activated by TNFalpha, JNK, mTOR and IKK have been shown to be involved in this phosphorylation.

Interactions and regulation (reference wiring, genes placed by orthology)
Key: -> activation, -| inhibition, => induced expression, =| repressed expression, --- binding, -+- dissociation, ..> indirect effect, -/- lost interaction, ... state change.
tnfa -> tnfrsf1a/si:ch211-112c15.8; tnfrsf1b
tnfrsf1a/si:ch211-112c15.8 -> tradd
tradd -> traf2b/129101424 [TRAF2]
traf2b/129101424 [TRAF2] -> mtor; mapk9 group (mapk9, mapk8b, mapk10, mapk8a); ikbkb group (ikbkb, ikbkg, 129091327 [IKBKA], 129092009 [IKBKA]) (indirect effect)
mtor -| irs2b group (irs2b, irs4b, si:ch211-284e13.4, si:ch73-335l21.1, 129111725 [IRS2])
ikbkb group -> nfkbiab/nfkbie/129107007 [NFKBIA] (phosphorylation)
ikbkb group -| irs2b group (phosphorylation)
mapk9 group -| irs2b group (phosphorylation)
tnfrsf1b -> traf2b/129101424 [TRAF2]
nfkb1/rela -+- nfkbiab/nfkbie/129107007 [NFKBIA]
nfkb1/rela => socs3b/socs3a
socs3b/socs3a -| irs2b group; lepr; jak2b/jak2a
lepr -> jak2b/jak2a
lepr -> pparaa/pparab; stk11 (indirect effect)
jak2b/jak2a -> stat3; ptpn11b/ptpn11a (phosphorylation)
stat3 => socs3b/socs3a; 129111661 [POMC]/129096924 [POMC]/129107359 [POMC]; cpt1b group (cpt1b, cpt1ab, cpt1a2b, 129090964 [CPT1A])
stat3 =| ppargc1a; asip2b group (asip2b, agrp, 129108271 [AGRP], 129088710 [AGRP]); npy/129109179 [NPY]
cpt1b group is linked to acsl3a group (acsl3a, acsl4a, acsl1a, acsl5, acsl2, acsl3b, acsl6, acsbg2, 129090464 [ACSL], 129101574 [ACSBG]) via Acyl-CoA
acsl3a group is linked to Fatty acid (relation type not given)
pparaa/pparab => cpt1b group
pparaa/pparab is linked to Long-chain fatty acid (relation type not given)
stk11 -> prkaa2 group (prkaa2, prkaa1, prkab1b, prkab1a, prkab2, prkag1, prkag3a, prkag3b, 129110459 [PRKAG], 129112494 [PRKAG]) (phosphorylation)
prkaa2 group -> slc2a1b group (slc2a1b, slc2a1c, 129093077 [SLC2A4], 129099335 [SLC2A1]) (indirect effect)
prkaa2 group -| pck1/129110756 [pckA]; g6pc1a.2/g6pc1a.1/g6pc3 (indirect effect)
prkaa2 group -| acacb (phosphorylation)
acacb is linked to cpt1b group via Malonyl-CoA
prkcq -> ikbkb group; mapk9 group
prkcq is linked to Diacylglycerol (relation type not given)
akt2 group (akt2, akt3b, akt3a, akt1, 129115847 [AKT], 129116975 [AKT]) is linked to N-Acylsphingosine (relation type not given)
cd36 is linked to Fatty acid (relation type not given)
129112765 [LEP] -> lepr
adipor1a/adipor2 -> pparaa/pparab (indirect effect)
adipor1a/adipor2 --- appl1
Calcium cation -> 129102004 [CAMKK2]
129102004 [CAMKK2] -> prkaa2 group (phosphorylation)
rxraa group (rxraa, rxrbb, rxrba, rxrgb) is linked to 9-cis-Retinoic acid (relation type not given)

Genes
tnfa (129097347): tumor necrosis factor a (TNF superfamily, member 2) [K03156]
si:ch211-112c15.8 (129099422): LOW QUALITY PROTEIN: tumor necrosis factor receptor superfamily member 1A [K03158]
tnfrsf1a (129109549): tumor necrosis factor receptor superfamily member 1A isoform X1 [K03158]
tradd (129105866): LOW QUALITY PROTEIN: tumor necrosis factor receptor type 1-associated DEATH domain protein [K03171]
tnfrsf1b (129106089): tumor necrosis factor receptor superfamily member 1B [K05141]
129101424: LOW QUALITY PROTEIN: TNF receptor-associated factor 2-like [K03173; EC 2.3.2.27]
traf2b (129102855): TNF receptor-associated factor 2 [K03173; EC 2.3.2.27]
mtor (129099278): serine/threonine-protein kinase mTOR isoform X1 [K07203; EC 2.7.11.1]
mapk9 (129089642): mitogen-activated protein kinase 9 isoform X1 [K04440; EC 2.7.11.24]
mapk8b (129091736): LOW QUALITY PROTEIN: mitogen-activated protein kinase 8 [K04440; EC 2.7.11.24]
mapk10 (129102708): mitogen-activated protein kinase 10 isoform X1 [K04440; EC 2.7.11.24]
mapk8a (129092535): mitogen-activated protein kinase 8 isoform X1 [K04440; EC 2.7.11.24]
129091327: inhibitor of nuclear factor kappa-B kinase subunit alpha-like isoform X1 [K04467; EC 2.7.11.10]
129092009: inhibitor of nuclear factor kappa-B kinase subunit alpha-like isoform X1 [K04467; EC 2.7.11.10]
ikbkb (129101396): inhibitor of nuclear factor kappa-B kinase subunit beta [K07209; EC 2.7.11.10]
ikbkg (129100170): NF-kappa-B essential modulator isoform X1 [K07210]
129107007: NF-kappa-B inhibitor alpha-like [K04734]
nfkbiab (129103149): nuclear factor of kappa light polypeptide gene enhancer in B-cells inhibitor, alpha b [K04734]
nfkbie (129107478): NF-kappa-B inhibitor epsilon [K05872]
nfkb1 (129089970): nuclear factor NF-kappa-B p105 subunit [K02580]
rela (129093238): transcription factor p65 isoform X1 [K04735]
socs3b (129091078): LOW QUALITY PROTEIN: suppressor of cytokine signaling 3b [K04696]
socs3a (129098418): suppressor of cytokine signaling 3a [K04696]
si:ch211-284e13.4 (129113916): insulin receptor substrate 1-B [K16172]
si:ch73-335l21.1 (129093522): LOW QUALITY PROTEIN: insulin receptor substrate 1-B [K16172]
irs2b (129104830): LOW QUALITY PROTEIN: insulin receptor substrate 2 [K07187]
129111725: insulin receptor substrate 2-like [K07187]
irs4b (129093242): LOW QUALITY PROTEIN: insulin receptor substrate 2-B [K07187]
akt2 (129105750): RAC-beta serine/threonine-protein kinase [K04456; EC 2.7.11.1]
akt3b (129096351): RAC-gamma serine/threonine-protein kinase [K04456; EC 2.7.11.1]
akt3a (129091996): RAC-gamma serine/threonine-protein kinase [K04456; EC 2.7.11.1]
akt1 (129103636): RAC-alpha serine/threonine-protein kinase [K04456; EC 2.7.11.1]
129115847: RAC-beta serine/threonine-protein kinase-like [K04456; EC 2.7.11.1]
129116975: RAC-beta serine/threonine-protein kinase-like isoform X1 [K04456; EC 2.7.11.1]
cd36 (129112395): platelet glycoprotein 4 [K06259]
acsl3a (129109721): long-chain-fatty-acid--CoA ligase 3a [K01897; EC 6.2.1.3]
acsl4a (129089963): long-chain-fatty-acid--CoA ligase 4 [K01897; EC 6.2.1.3]
129090464: long-chain-fatty-acid--CoA ligase 1-like [K01897; EC 6.2.1.3]
acsl1a (129095411): long-chain-fatty-acid--CoA ligase 1a isoform X1 [K01897; EC 6.2.1.3]
acsl5 (129090990): long-chain-fatty-acid--CoA ligase 5 isoform X1 [K01897; EC 6.2.1.3]
acsl2 (129101787): long-chain-fatty-acid--CoA ligase 1 [K01897; EC 6.2.1.3]
acsl3b (129113111): long-chain-fatty-acid--CoA ligase 3b [K01897; EC 6.2.1.3]
acsl6 (129113491): long-chain-fatty-acid--CoA ligase 6 isoform X1 [K01897; EC 6.2.1.3]
acsbg2 (129094336): long-chain-fatty-acid--CoA ligase ACSBG2 [K15013; EC 6.2.1.3]
129101574: long-chain-fatty-acid--CoA ligase ACSBG2-like [K15013; EC 6.2.1.3]
prkcq (129112264): protein kinase C theta type [K18052; EC 2.7.11.13]
129112765: leptin-B-like [K05424]
lepr (129094311): leptin receptor isoform X1 [K05062]
jak2b (129100838): tyrosine-protein kinase JAK2 [K04447; EC 2.7.10.2]
jak2a (129101993): tyrosine-protein kinase JAK2a [K04447; EC 2.7.10.2]
stat3 (129098137): signal transducer and activator of transcription 3 isoform X1 [K04692]
129111661: pro-opiomelanocortin-like [K05228]
129096924: pro-opiomelanocortin-like [K05228]
129107359: pro-opiomelanocortin-like [K05228]
asip2b (129089214): agouti-signaling protein 2b [K05231]
agrp (129107334): agouti-related protein [K05231]
129108271: agouti-related protein-like [K05231]
129088710: agouti-related protein-like [K05231]
npy (129097629): LOW QUALITY PROTEIN: pro-neuropeptide Y [K05232]
129109179: peptide YY-like [K05232]
ppargc1a (129093241): peroxisome proliferator-activated receptor gamma coactivator 1-alpha [K07202]
pck1 (129105744): phosphoenolpyruvate carboxykinase, cytosolic [GTP] [K01596; EC 4.1.1.32]
129110756: phosphoenolpyruvate carboxykinase, cytosolic [GTP]-like [K01596; EC 4.1.1.32]
g6pc1a.2 (129090916): glucose-6-phosphatase catalytic subunit 1 [K01084; EC 3.1.3.9]
g6pc1a.1 (129090917): glucose-6-phosphatase a, catalytic subunit, tandem duplicate 1 [K01084; EC 3.1.3.9]
g6pc3 (129091410): glucose-6-phosphatase 3 [K01084; EC 3.1.3.9]
ptpn11b (129100406): tyrosine-protein phosphatase non-receptor type 11b isoform X1 [K07293; EC 3.1.3.48]
ptpn11a (129102254): tyrosine-protein phosphatase non-receptor type 11 isoform X1 [K07293; EC 3.1.3.48]
pparaa (129112773): peroxisome proliferator-activated receptor alpha a [K07294]
pparab (129108884): peroxisome proliferator-activated receptor alpha b [K07294]
rxraa (129101990): retinoic acid receptor RXR-alpha-A isoform X1 [K08524]
rxrbb (129109084): retinoic acid receptor RXR-beta-B isoform X1 [K08524]
rxrba (129096770): retinoic acid receptor RXR-beta-A isoform X1 [K08525]
rxrgb (129094260): retinoic acid receptor RXR-gamma-B isoform X1 [K08526]
adipor1a (129105486): adiponectin receptor protein 1a [K07297]
adipor2 (129112541): adiponectin receptor protein 2 [K07297]
appl1 (129105387): DCC-interacting protein 13-alpha [K08733]
stk11 (129114179): serine/threonine-protein kinase STK11 [K07298; EC 2.7.11.1]
129102004: calcium/calmodulin-dependent protein kinase kinase 2 isoform X1 [K07359; EC 2.7.11.17]
prkaa2 (129094555): 5'-AMP-activated protein kinase catalytic subunit alpha-2 [K07198; EC 2.7.11.31]
prkaa1 (129102391): 5'-AMP-activated protein kinase catalytic subunit alpha-1 [K07198; EC 2.7.11.31]
prkab1b (129101122): 5'-AMP-activated protein kinase subunit beta-1b [K07199]
prkab1a (129102184): 5'-AMP-activated protein kinase subunit beta-1a [K07199]
prkab2 (129114243): 5'-AMP-activated protein kinase subunit beta-2 [K07199]
prkag1 (129105226): 5'-AMP-activated protein kinase subunit gamma-1 isoform X1 [K07200]
129110459: 5'-AMP-activated protein kinase subunit gamma-2-like [K07200]
prkag3a (129111675): 5'-AMP-activated protein kinase subunit gamma-1 isoform X1 [K07200]
129112494: 5'-AMP-activated protein kinase subunit gamma-1-like isoform X1 [K07200]
prkag3b (129104363): 5'-AMP-activated protein kinase subunit gamma-3b isoform X1 [K07200]
acacb (129100949): acetyl-CoA carboxylase isoform X1 [K01946; EC 6.4.1.2, 6.3.4.14, 2.1.3.15]
129090964: carnitine O-palmitoyltransferase 1, liver isoform-like isoform X1 [K08765; EC 2.3.1.21]
cpt1b (129108115): carnitine O-palmitoyltransferase 1, muscle isoform [K08765; EC 2.3.1.21]
cpt1ab (129108915): carnitine O-palmitoyltransferase 1, liver isoform isoform X1 [K08765; EC 2.3.1.21]
cpt1a2b (129099167): LOW QUALITY PROTEIN: carnitine O-palmitoyltransferase 1, liver isoform [K08765; EC 2.3.1.21]
129099335: solute carrier family 2, facilitated glucose transporter member 1-like [K07299]
slc2a1b (129105327): solute carrier family 2, facilitated glucose transporter member 1 [K07299]
slc2a1c (129103694): solute carrier family 2, facilitated glucose transporter member 1 [K07299]
129093077: solute carrier family 2, facilitated glucose transporter member 4-like isoform X1 [K07191]

Compounds on the reference map, across all species
Acyl-CoA; Calcium cation; Malonyl-CoA; Fatty acid; Diacylglycerol; N-Acylsphingosine; Long-chain fatty acid; 9-cis-Retinoic acid

Related pathways
MAPK signaling pathway; Insulin signaling pathway
